Organism: Arabidopsis lyrata

Inferred computationally, by protein orthology, from the curated rice pathway; names of forms and residue numbers follow that pathway's proteins.

Steps (the source gives no order; links and order are inferred where one step's product is used by another):

Step 1: Expression of RCN1
Outputs: Homologues of RCN1
Takes place in: nucleoplasm
Where:
  Homologues of RCN1 = any of LOC9315220, LOC9307131, LOC9312455
Followed by: step 2

Step 2: Translocation of RCN1
Equation: Homologues of RCN1 [nucleoplasm] -> Homologues of RCN1 [cytosol]
Followed by: step 3

Step 3: Formation of RCN:14-3-3 tetramer
Equation: 2 Homologues of 14-3-3 (LOC_Os02g36974) + 2 Homologues of RCN1 -> RCN:14-3-3 tetramer
Takes place in: cytosol
Where:
  Homologues of 14-3-3 (LOC_Os02g36974) = any of LOC9304843, Al_scaffold_0006_1511, LOC9320390
  RCN:14-3-3 tetramer = complex of 2 Homologues of 14-3-3 (LOC_Os02g36974), 2 Homologues of RCN1
Followed by: step 4

Step 4: Translocation of RCN:14-3-3 tetramer
Equation: RCN:14-3-3 tetramer [cytosol] -> RCN:14-3-3 tetramer [nucleoplasm]

Step 5: Expression of ABF1
Outputs: Homologues of ABF1
Takes place in: nucleoplasm
Where:
  Homologues of ABF1 = any of fgenesh2_kg.1__328__AT1G03970.1, LOC9299689

Participating genes (8): Al_scaffold_0006_1511, LOC9299689, LOC9304843, LOC9307131, LOC9312455, LOC9315220, LOC9320390, fgenesh2_kg.1__328__AT1G03970.1

Name of the pathway: Severe drought
Plant Reactome R-ALY-9928831

Parent pathway: Flowering under drought stress